L-Nδ-acetylornithine biosynthesis

Organism: Vitis vinifera
Source: GrapeCyc enzyme list, placed on PMN pathways by enzyme name (computationally predicted pathway/genome database)

Identifier: PWY-6922
Synonyms: L-N5-acetylornithine biosynthesis; Nδ-acetyl-L-ornithine biosynthesis; L-N-delta-acetylornithine biosynthesis; L-N-delta-acetylornithine biosynthesis; Nδ-acetyl-L-ornithine biosynthesis; L-N5-acetylornithine biosynthesis
Pathway class: L-Ornithine Biosynthesis
Evidence in the reference record: experimental
References: PMID 21917546

Summary (from the reference record of this pathway):
General Background Plants produce a number of non-standard amino acids that are not incorporated into proteins, including L-Nδ-acetylornithine [PMID 11354600, 12720365, 21917546]. Although some of these amino acids participate in primary metabolism, others may play a role in plant defense by directly causing harm to the attacking pathogen or herbivore or by making nitrogen less available to it (see refs in [PMID 21917546]). Elevated levels of L-Nδ-acetylornithine are produced in response to attack by several different insects, as well as the volatile phytohormone methyl jasmonate (MeJA) in Arabidopsis, and this compound can be detected in phloem exudates. L-Nδ-acetylornithine appears to act as a defense compound against phloem-feeding herbivores in Arabidopsis thaliana col where its effects may be both direct and indirect [PMID 21917546]. L-Nδ-acetylornithine has been detected in a number of different plants, including 25 ecotypes of Arabidopsis thaliana col. Within its larger taxonomic family, the Brassicaceae, this compound was also detected in Arabidopsis shokei, Arabidopsis suecica, Capsella rubella and Boechera stricta but it was not found in at least nine other related species that were tested including Brassica oleracea, Camelina sativa, and Thellungiella salsuginea [PMID 21917546]. However, L-Nδ-acetylornithine has been reported to exist in a number of other non-Brassicaceae plant species including Corydalis ochotensis, Asplenium nidus, Bistorta bistortoides and in the seeds of legumes such as Medicago truncatula, but its presence in other species, including several grasses, remains controversial [PMID 11809451, 21917546]. Outside of plants, L-Nδ-acetylornithine has been detected in mushrooms and in sea cucumber, but it is unclear how this non-standard amino acid is produced in these organisms. About This Pathway L-Nδ-acetylornithine can be produced from at least three different amino acids, namely, proline, arginine, and glutamate, based on radiotracer studies. It is likely that these are first transformed into the non-standard amino acid L-ornithine before they are acetylated by NATA1 [PMID 21917546]. Up-regulation of the flux through this pathway in Arabidopsis thaliana col appears to be regulated, at least in part, through changes in NATA1 transcript levels since stimuli such as MeJA and insect herbivory appear to cause increased levels of NATA1 expression followed by increased levels of L-Nδ-acetylornithine. There is evidence that L-Nδ-acetylornithine must also be broken down in Arabidopsis, but the catabolic pathway has not been uncovered to date [PMID 21917546].

Reaction steps:
1. L-glutamate + ATP => γ-L-glutamyl 5-phosphate + ADP (EC 2.7.2.11; GLUTKIN-RXN)
   enzyme: glutamate 5-kinase, encoded by Vitvi08g01261, Vitvi13g00355, Vitvi15g04032
2. γ-L-glutamyl 5-phosphate + NADPH + H+ => L-glutamate 5-semialdehyde + phosphate + NADP+ (EC 1.2.1.41; GLUTSEMIALDEHYDROG-RXN)
   enzyme: glutamate-5-semialdehyde dehydrogenase, encoded by Vitvi08g01261, Vitvi13g00355, Vitvi15g04032
3. an electron-transfer quinone + L-proline [in] => an electron-transfer quinol + H+ [in] + (S)-1-pyrroline-5-carboxylate [in] (EC 1.5.5.2; RXN-14903; location: inner membrane (sensu Gram-negative Bacteria))
   enzyme: proline dehydrogenase, encoded by Vitvi14g01283
4. H+ + H2O + (S)-1-pyrroline-5-carboxylate <=> L-glutamate 5-semialdehyde (SPONTPRO-RXN; spontaneous)
5. L-glutamate + L-glutamate 5-semialdehyde => L-ornithine + 2-oxoglutarate (EC 2.6.1.13; ORNITHINE-GLU-AMINOTRANSFERASE-RXN)
   enzyme: ornithine aminotransferase, encoded by Vitvi10g00835
   follows step 2
6. H2O + L-arginine => urea + L-ornithine (EC 3.5.3.1; ARGINASE-RXN)
   enzyme: arginase, encoded by Vitvi15g00694
7. L-ornithine => L-Nδ-acetylornithine (EC 2.3.1; RXN-12667)
   no enzyme is linked to this step in the database
   follows step 5

Genes (6): Vitvi08g01261, Vitvi13g00355, Vitvi15g04032, Vitvi14g01283, Vitvi10g00835, Vitvi15g00694
